GMP biosynthesis in Sedimenticola thiotaurini

Class: Purine metabolism. Proteins placed by automatic annotation (unreviewed entries).

Sub-pathway: GMP from XMP (L-Gln route)
Step 1 of 1: GMP synthase (glutamine-hydrolyzing) (EC 6.3.5.2). Genes: guaA (AAY24_08545, A0A0F7JZJ4)
  XMP + L-glutamine + ATP + H2O = GMP + L-glutamate + AMP + diphosphate + 2 H(+) [RHEA:11680]
